Organism: Nitrosopumilus oxyclinae. Proteins placed by automatic annotation (unreviewed entries).

Sub-pathway: D-glyceraldehyde 3-phosphate and beta-D-fructose 6-phosphate from D-ribose 5-phosphate and D-xylulose 5-phosphate (non-oxidative stage)
Step 2 of 3: transaldolase (EC 2.2.1.2). Genes: fsa (C5F49_01610, A0A7D5M0P4)
  D-sedoheptulose 7-phosphate + D-glyceraldehyde 3-phosphate = D-erythrose 4-phosphate + beta-D-fructose 6-phosphate [RHEA:17053]

Pathway: pentose phosphate pathway (carbohydrate degradation) in Nitrosopumilus oxyclinae.
